# Cationic antimicrobial peptide (CAMP) resistance - Pseudomonas donghuensis
KEGG pathway pdw01503
Organism: Pseudomonas donghuensis (Prokaryotes > Bacteria > other Gammaproteobacteria > Pseudomonas)
Genes are placed on KEGG's reference pathway by orthology. The organism may not use every step.
Class: Human Diseases > Drug resistance: antimicrobial

## Interactions and regulation (reference wiring, genes placed by orthology)
- C18G peptide activates BV82_4319 [phoQ].
- BV82_4319 [phoQ] activates BV82_4320 [phoP].
- Polymyxin B (INN)/Colistin (INN) activates BV82_1799 [parS].
- BV82_1799 [parS] activates BV82_1798 [parR].
- BV82_4119 [prtC] inhibits LL-37.
- BV82_0773 [cpxR] induces expression of BV82_2770 [amiABC], BV82_4479 [degP], dsbA and BV82_0734 [PPIA].
- BV82_5043 [acrA]/BV82_4545 [acrA]/BV82_4604 [acrA] binds BV82_5042 [acrB]/BV82_4546 [acrB]/BV82_4605 [acrB].
- The complex of BV82_5043 [acrA]/BV82_4545 [acrA]/BV82_4604 [acrA] + BV82_5042 [acrB]/BV82_4546 [acrB]/BV82_4605 [acrB] binds BV82_2743 [tolC] group (BV82_2743 [tolC], BV82_3490 [tolC], BV82_4245 [tolC], BV82_2002 [tolC]).
- lpxA activates KDO2-lipid A.

## Genes
- BV82_4319: GHKL domain-containing protein [K07637; EC 2.7.13.3]
- BV82_4320: response regulator [K07660]
- BV82_1799: HAMP domain-containing protein [K18072; EC 2.7.13.3]
- BV82_1798: winged helix-turn-helix domain-containing protein [K18073]
- BV82_0671: phosphoethanolamine--lipid A transferase [K03760; EC 2.7.8.43]
- BV82_4119: M10 family metallopeptidase [K01406; EC 3.4.24.40]
- BV82_0773: response regulator transcription factor [K07662]
- BV82_2770: N-acetylmuramoyl-L-alanine amidase [K01448; EC 3.5.1.28]
- BV82_4479: DegQ family serine endoprotease [K04771; EC 3.4.21.107]
- dsbA (BV82_2371): thiol:disulfide interchange protein DsbA [K03673; EC 1.8.4.15]
- BV82_0734: peptidylprolyl isomerase A [K03767; EC 5.2.1.8]
- BV82_5043: efflux RND transporter periplasmic adaptor subunit [K03585]
- BV82_4545: efflux RND transporter periplasmic adaptor subunit [K03585]
- BV82_4604: efflux RND transporter periplasmic adaptor subunit [K03585]
- BV82_5042: multidrug efflux RND transporter permease subunit [K18138]
- BV82_4546: efflux RND transporter permease subunit [K18138]
- BV82_4605: multidrug efflux RND transporter permease subunit [K18138]
- BV82_2743: TolC family outer membrane protein [K12340]
- BV82_3490: TolC family protein [K12340]
- BV82_4245: TolC family outer membrane protein [K12340]
- BV82_2002: TolC family outer membrane protein [K12340]
- lpxA (BV82_0542): acyl-ACP--UDP-N-acetylglucosamine O-acyltransferase [K00677; EC 2.3.1.129]
- mprF (BV82_0600): bifunctional lysylphosphatidylglycerol flippase/synthetase MprF [K14205; EC 2.3.2.3]
